Pantothenate biosynthesis I

Organism: Brassica juncea
Source: Plant Reactome R-BJU-1119496; GO: pantothenate biosynthetic process (GO:0015940)

Inferred computationally, by protein orthology, from the curated rice pathway; names of forms and residue numbers follow that pathway's proteins.

Part of: Cofactor biosyntheses

Steps in order:

Reaction 1: Branched-chain amino acid aminotransferase
Inputs: 2OG + L-Val
Outputs: KIV + L-Glu
Takes place in: cytosol
Catalyst: Homologues of cytokinin-O-glucosyltransferase 2 (LOC_OS04G25800.1), branched-chain-amino-acid:2-oxoglutarate transaminase activity (EC 2.6.1.42)
Where:
  2OG = 2-oxoglutarate(2-)
  L-Val = L-valine zwitterion
  KIV = 3-methyl-2-oxobutanoate
  L-Glu = L-glutamate(1-)
  Homologues of cytokinin-O-glucosyltransferase 2 (LOC_OS04G25800.1) = any of BjuA01g23200S, BjuB08g10320S, BjuA06g27130S, BjuB05g23410S
Follows, from another pathway: dihydroxy-acid dehydratase (in Valine biosynthesis)
Followed by: step 2

Reaction 2: 3-methyl-2-oxobutanoate hydroxymethyltransferase
Inputs: 5,10-methylene-THF + KIV + H2O
Outputs: 2-dehydropantoate + THF
Takes place in: cytosol
Catalyst: Homologues of 3-methyl-2-oxobutanoate hydroxymethyltransferase (LOC_OS01G12560.1), 3-methyl-2-oxobutanoate hydroxymethyltransferase activity (EC 2.1.2.11)
Where:
  5,10-methylene-THF = (6R)-5,10-methylenetetrahydrofolic acid
  2-dehydropantoate = 2-dehydropantoic acid
  THF = (6S)-5,6,7,8-tetrahydrofolate(2-)
  Homologues of 3-methyl-2-oxobutanoate hydroxymethyltransferase (LOC_OS01G12560.1) = any of BjuB08g01370S, BjuA09g14030S, BjuB06g12770S, BjuA07g21370S

Participating genes (8): BjuA01g23200S, BjuA06g27130S, BjuA07g21370S, BjuA09g14030S, BjuB05g23410S, BjuB06g12770S, BjuB08g01370S, BjuB08g10320S